# Monobactam biosynthesis - Pseudomonas mandelii
KEGG pathway pman00261
Organism: Pseudomonas mandelii (Prokaryotes > Bacteria > other Gammaproteobacteria > Pseudomonas)
Projected from a reference pathway through KEGG orthologs, so not all of it need apply to this organism.
Class: Metabolism > Biosynthesis of other secondary metabolites

Monobactams are beta-lactam antibiotics containing a monocyclic beta-lactam nucleus, which is structurally different from penicillin and cephalosporin core structures with another fused ring. This diagram shows biosynthesis of nocardicin A, a naturally occurring monobactam, via the pentapeptide formed by condensation of L-4-hydroxyphenylglycine (L-pHPG), L-arginine and L-serine. Other naturally occurring monobactams are also shown but the biosynthetic pathway is not yet fully characterized. Sulfazecin and other 3-aminomonobactamic acid derivatives are derived from serine or threonine, and tabtoxinine-beta-lactam is a phytotoxin. Aztreonam, a synthetic monobactam originally isolated as SQ 26,180 from Chromobacterium violaceum, is the first clinically used monobactam.

Reactions:
- L-4-Hydroxyphenylglycine + L-Arginine + L-Serine => Nocardicin G. 5 ATP + 3 L-4-Hydroxyphenylglycine + L-Arginine + L-Serine + H2O <=> 5 AMP + 5 Diphosphate + Nocardicin G + L-4-Hydroxyphenylglycyl-L-arginine (R10880). Catalysed by MbtH protein: OU5_1480.
- L-Aspartate => 4-Phospho-L-aspartate. ATP + L-Aspartate <=> ADP + 4-Phospho-L-aspartate (R00480, EC 2.7.2.4). Catalysed by aspartate kinase: OU5_5011.
- Sulfate => Adenylyl sulfate. ATP + Sulfate <=> Diphosphate + Adenylyl sulfate (R00529, EC 2.7.7.4). Catalysed by bifunctional enzyme CysN/CysC: cysN (OU5_2526); sulfate adenylyltransferase subunit 2: cysD (OU5_2528).
- Pyruvate + L-Aspartate 4-semialdehyde => (2S,4S)-4-Hydroxy-2,3,4,5-tetrahydrodipicolinate. L-Aspartate 4-semialdehyde + Pyruvate <=> (2S,4S)-4-Hydroxy-2,3,4,5-tetrahydrodipicolinate + H2O (R10147, EC 4.3.3.7). Catalysed by 4-hydroxy-tetrahydrodipicolinate synthase: dapA (OU5_2005), OU5_2111.
- (2S,4S)-4-Hydroxy-2,3,4,5-tetrahydrodipicolinate => 2,3,4,5-Tetrahydrodipicolinate. 2,3,4,5-Tetrahydrodipicolinate + NAD+ + H2O <=> (2S,4S)-4-Hydroxy-2,3,4,5-tetrahydrodipicolinate + NADH + H+ (R04198, EC 1.17.1.8). Catalysed by 4-hydroxy-tetrahydrodipicolinate reductase: dapB (OU5_2645).
- (2S,4S)-4-Hydroxy-2,3,4,5-tetrahydrodipicolinate => 2,3,4,5-Tetrahydrodipicolinate. 2,3,4,5-Tetrahydrodipicolinate + NADP+ + H2O <=> (2S,4S)-4-Hydroxy-2,3,4,5-tetrahydrodipicolinate + NADPH + H+ (R04199, EC 1.17.1.8). Catalysed by 4-hydroxy-tetrahydrodipicolinate reductase: dapB.
- Tabtoxinine-beta-lactam => N1-Acetyl-tabtoxinine-beta-lactam. Acetyl-CoA + Tabtoxinine-beta-lactam <=> CoA + N1-Acetyl-tabtoxinine-beta-lactam (R10893, EC 2.3.1.-). Catalysed by acetyltransferase: OU5_2871.

Other genes on the map:
- OU5_5628: aspartate-semialdehyde dehydrogenase [K00133; EC 1.2.1.11]

Compounds on the reference map, across all species:
S-Adenosyl-L-methionine; Pyruvate; L-Aspartate; Sulfate; L-Arginine; L-Serine; L-Tyrosine; L-Threonine; Adenylyl sulfate; L-Aspartate 4-semialdehyde; Isonocardicin A; 3-(4-Hydroxyphenyl)pyruvate; Nocardicin E; Nocardicin A; 4-Phospho-L-aspartate; (S)-4-Hydroxymandelate; 4-Hydroxyphenylglyoxylate; 2,3,4,5-Tetrahydrodipicolinate; N-Acetyl-L-2-amino-6-oxopimelate; L-4-Hydroxyphenylglycine; SQ 26180; Nocardicin C; Isonocardicin C; Nocardicin G; (2S,4S)-4-Hydroxy-2,3,4,5-tetrahydrodipicolinate; C20911; C20912; C20913; C20914; C20915; C20916; Tabtoxin; Tabtoxinine-beta-lactam; Isotabtoxin; Tabtoxinine-delta-lactam; N1-Acetyl-tabtoxinine-beta-lactam; Sulfazecin; MM 42842; 3alpha-Hydroxy-3-aminoacylmonobactamic acid

Related pathways:
- Alanine, aspartate and glutamate metabolism; Glycine, serine and threonine metabolism; Lysine biosynthesis; Phenylalanine, tyrosine and tryptophan biosynthesis
